One subsystem of 1499973.35 (emmamglass/ProbioticsAndWomensHealth), a genome-scale metabolic model of Escherichia marmotae: 4 reactions and 5 genes.
The model file names no subsystems; reactions are grouped by the subsystem or pathway that their identifiers have in BiGG, VMH, KEGG or MetaCyc, so a group may be only a fragment of its pathway.
The model names genes by KEGG entries, such as ema:C1192_03990. These are probably homologs, not this organism's own genes.

- Trinitrotoluene + 2 NADPH + 2 H+ <-> 4-Hydroxylamino-2,6-dinitrotoluene + H2O + 2 NADP in the cytosol. rxn07804 (EC 1.-.-.-), encoded by ema:C1192_03990 or ema:C1192_09830 or ema:C1192_06465 or ema:C1192_08040.
- 2 NADH + 2 H+ + Trinitrotoluene <-> H2O + 2 NAD + 4-Hydroxylamino-2,6-dinitrotoluene in the cytosol. rxn07807 (EC 1.-.-.-), encoded by ema:C1192_03990 or ema:C1192_09830 or ema:C1192_06465 or ema:C1192_08040.
- 2 NADH + 2 H+ + Trinitrotoluene <-> 2-Hydroxylamino-4,6-dinitrotoluene + H2O + 2 NAD in the cytosol. rxn07832 (EC 1.-.-.-), encoded by ema:C1192_03990 or ema:C1192_09830 or ema:C1192_06465 or ema:C1192_08040.
- 2,4-Diamino-6-nitrotoluene + Acetyl-CoA -> 4-Acetamido-2-amino-6-nitrotoluene + CoA in the cytosol. acetyl-CoA:2,4-diamino-6-nitrotoluene N-acetyltransferase (EC 2.3.1.5), encoded by axe:P40_01960.

Subsystem: Nitrotoluene degradation